A KEGG organism pathway
Organism: Thermodesulfomicrobium sp. WS (Prokaryotes > Bacteria > Thermodesulfobacteriota > Thermodesulfomicrobium)
Derived from the reference map by orthology, which does not show that the pathway is active here.

Reaction sequence 1 (genes listed for only part of it):
Step 1: Pyruvate + Thiamin diphosphate => 2-(alpha-Hydroxyethyl)thiamine diphosphate. Reaction R00014. No gene is listed for this step.
Step 2: 2-(alpha-Hydroxyethyl)thiamine diphosphate + Enzyme N6-(lipoyl)lysine => [Dihydrolipoyllysine-residue acetyltransferase] S-acetyldihydrolipoyllysine + Thiamin diphosphate. Reaction R03270. No gene is listed for this step.
Step 3: [Dihydrolipoyllysine-residue acetyltransferase] S-acetyldihydrolipoyllysine <=> Acetyl-CoA + Enzyme N6-(dihydrolipoyl)lysine. Reaction R02569. No gene is listed for this step.
  Alternative to steps 1-3: Pyruvate => Acetyl-CoA. Pyruvate + CoA + NAD+ <=> Acetyl-CoA + CO2 + NADH + H+ (R00209, EC 1.2.1.104). Catalysed by dihydrolipoyl dehydrogenase: lpdA (TDMWS_09080). Alternatively: 2 Reduced ferredoxin + Acetyl-CoA + CO2 + 2 H+ <=> 2 Oxidized ferredoxin + Pyruvate + CoA (R01196, EC 1.2.7.1, 1.2.7.11). Catalysed by 2-oxoglutarate/2-oxoacid ferredoxin oxidoreductase subunit alpha: TDMWS_07040, porA (TDMWS_14120), TDMWS_19300; 2-oxoglutarate/2-oxoacid ferredoxin oxidoreductase subunit beta: TDMWS_07050, porB (TDMWS_14110), TDMWS_19310; pyruvate-ferredoxin/flavodoxin oxidoreductase: poR (TDMWS_16330). Alternatively: Pyruvate + CoA + Oxidized flavodoxin <=> Acetyl-CoA + CO2 + Reduced flavodoxin (R10866, EC 1.2.8.1). Catalysed by pyruvate-ferredoxin/flavodoxin oxidoreductase: poR.
Step 4: Enzyme N6-(dihydrolipoyl)lysine <=> Enzyme N6-(lipoyl)lysine. Enzyme N6-(dihydrolipoyl)lysine + NAD+ <=> Enzyme N6-(lipoyl)lysine + NADH + H+ (R07618, EC 1.8.1.4). Catalysed by dihydrolipoyl dehydrogenase: lpdA.

Reaction sequence 2:
Step 1: Acetyl-CoA <=> Acetyl phosphate. Acetyl-CoA + Orthophosphate <=> CoA + Acetyl phosphate (R00230, EC 2.3.1.8). Catalysed by phosphate acetyltransferase: pta (TDMWS_16290).
Step 2: Acetyl phosphate <=> Acetate. ATP + Acetate <=> ADP + Acetyl phosphate (R00315, EC 2.7.2.1). Catalysed by acetate kinase: ackA (TDMWS_16280).

Further reactions:
  (S)-Malate <=> Pyruvate + CO2. (S)-Malate + NADP+ <=> Pyruvate + CO2 + NADPH + H+ (R00216, EC 1.1.1.40). Catalysed by malate dehydrogenase (oxaloacetate-decarboxylating)(NADP+): TDMWS_03690.
  Pyruvate <=> Phosphoenolpyruvate. ATP + Pyruvate + H2O <=> AMP + Phosphoenolpyruvate + Orthophosphate (R00199, EC 2.7.9.2). Catalysed by pyruvate, water dikinase: TDMWS_13110, TDMWS_14170, TDMWS_18990.
  Phosphoenolpyruvate => Pyruvate. ATP + Pyruvate <=> ADP + Phosphoenolpyruvate (R00200, EC 2.7.1.40). Catalysed by pyruvate kinase: pyk (TDMWS_06280).
  Acetate <=> Acetyl-CoA. ATP + Acetate + CoA <=> ADP + Acetyl-CoA + Orthophosphate (R00229, EC 6.2.1.13). Catalysed by acetate---CoA ligase (ADP-forming): TDMWS_06660.
  Acetate <=> Acetyl adenylate. ATP + Acetate <=> Diphosphate + Acetyl adenylate (R00316, EC 6.2.1.1). Catalysed by acetyl-CoA synthetase: acs (TDMWS_03500), TDMWS_12410, acsA (TDMWS_13450).
  Acetyl adenylate <=> Acetyl-CoA. Acetyl adenylate + CoA <=> AMP + Acetyl-CoA (R00236, EC 6.2.1.1). Catalysed by acetyl-CoA synthetase: acs, TDMWS_12410, acsA.
  Acetyl-CoA => (R)-2-Hydroxybutane-1,2,4-tricarboxylate. Acetyl-CoA + H2O + 2-Oxoglutarate <=> (R)-2-Hydroxybutane-1,2,4-tricarboxylate + CoA (R00271, EC 2.3.3.14). Catalysed by homocitrate synthase NifV: TDMWS_07920.
  Acetyl-CoA => (S)-Malate. (S)-Malate + CoA <=> Acetyl-CoA + H2O + Glyoxylate (R00472, EC 2.3.3.9). Catalysed by malate synthase: TDMWS_03240.
  Pyruvate => Oxaloacetate. ATP + Pyruvate + HCO3- <=> ADP + Orthophosphate + Oxaloacetate (R00344, EC 6.4.1.1). Catalysed by pyruvate carboxylase: TDMWS_14180.
  Acetyl-CoA => Malonyl-CoA. ATP + Acetyl-CoA + HCO3- <=> ADP + Orthophosphate + Malonyl-CoA (R00742, EC 6.4.1.2). Catalysed by acetyl-CoA carboxylase carboxyl transferase subunit alpha: TDMWS_07390.
  Acetyl-CoA => alpha-Isopropylmalate. alpha-Isopropylmalate + CoA <=> Acetyl-CoA + 3-Methyl-2-oxobutanoic acid + H2O (R01213, EC 2.3.3.13). Catalysed by 2-isopropylmalate synthase: TDMWS_06910, leuA (TDMWS_12340).
  Phosphoenolpyruvate => Pyruvate. Nucleoside triphosphate + Pyruvate <=> NDP + Phosphoenolpyruvate (R02320, EC 2.7.1.40). Catalysed by pyruvate kinase: pyk.
  (S)-Malate <=> Fumarate. (S)-Malate <=> Fumarate + H2O (R01082, EC 4.2.1.2). Catalysed by fumarate hydratase subunit alpha: TDMWS_03670; fumarate hydratase subunit beta: TDMWS_03680.
  Fumarate => Succinate. Quinone + Succinate <=> Hydroquinone + Fumarate (R02164, EC 1.3.5.1). Catalysed by succinate dehydrogenase flavoprotein subunit: fdrA (TDMWS_03650); succinate dehydrogenase iron-sulfur subunit: frdB (TDMWS_03660); succinate dehydrogenase subunit C: frdC (TDMWS_03640).
  Ethanol <=> Acetaldehyde. Ethanol + NAD+ <=> Acetaldehyde + NADH + H+ (R00754, EC 1.1.1.1). Catalysed by alcohol dehydrogenase: TDMWS_21190; alcohol dehydrogenase: TDMWS_21180.
  (R)-S-Lactoylglutathione => (R)-Lactate. (R)-S-Lactoylglutathione + H2O <=> Glutathione + (R)-Lactate (R01736, EC 3.1.2.6). Catalysed by hydroxyacylglutathione hydrolase: TDMWS_06050.

Compounds on the reference map, across all species:
Pyruvate; Acetyl-CoA; Acetate; Oxaloacetate; Succinate; Formate; Thiamin diphosphate; Phosphoenolpyruvate; Malonyl-CoA; Acetaldehyde; Fumarate; (S)-Malate; (S)-Lactate; Acetyl phosphate; (R)-Lactate; Acetoacetyl-CoA; (S)-Lactaldehyde; Ethanol; Methylglyoxal; (R)-Lactaldehyde; (R)-2-Hydroxybutane-1,2,4-tricarboxylate; (R)-2-Ethylmalate; alpha-Isopropylmalate; Acetylenedicarboxylate; (R)-S-Lactoylglutathione; 2-Hydroxyethylenedicarboxylate; 2-(alpha-Hydroxyethyl)thiamine diphosphate; Acetyl adenylate; 2-Propylmalate; Enzyme N6-(lipoyl)lysine; Enzyme N6-(dihydrolipoyl)lysine; [Dihydrolipoyllysine-residue acetyltransferase] S-acetyldihydrolipoyllysine

The pathway described above: Pyruvate metabolism - Thermodesulfomicrobium sp. WS
KEGG pathway thew00620
Class: Metabolism > Carbohydrate metabolism

Modules complete in this genome:
  Phosphate acetyltransferase-acetate kinase pathway, acetyl-CoA => acetate (M00579)
  Pyruvate oxidation, pyruvate => acetyl-CoA (M00307)

Related pathways:
  Glycolysis / Gluconeogenesis; Citrate cycle (TCA cycle); Fatty acid biosynthesis; Alanine, aspartate and glutamate metabolism; Glycine, serine and threonine metabolism; Valine, leucine and isoleucine biosynthesis; Lysine biosynthesis; Glyoxylate and dicarboxylate metabolism; Propanoate metabolism; Butanoate metabolism; Nicotinate and nicotinamide metabolism
